Pathway: Sulfur relay system - Yersinia pestis CO92 (biovar Orientalis)
KEGG pathway ype04122
Organism: Yersinia pestis CO92 (biovar Orientalis) (Prokaryotes > Bacteria > Enterobacteria > Yersinia)
Genes are placed on KEGG's reference pathway by orthology. The organism may not use every step.
Class: Genetic Information Processing > Folding, sorting and degradation

[Interactions and regulation (reference wiring, genes placed by orthology)]
- iscS/YPO2138 [iscS] activates YPO1194 [TST].
- iscS/YPO2138 [iscS] activates YPO3821 [tusA].
- YPO3821 [tusA] activates YPO0197 [tusD].
- YPO0197 [tusD] activates YPO0198 [tusC] and YPO1447 [tusE].
- YPO1447 [tusE] activates asuE by binding.
- chlA4 binds chlN.
- chlA4 activates chlA5.
- iscS/YPO2138 [iscS] activates chlN.
- YPO0199 [tusB] activates YPO0198 [tusC].
- iscS/YPO2138 [iscS] activates thiI.
- thiI binds thiF.

[Genes]
- iscS (YPO2896): putative aminotransferase [K04487; EC 2.8.1.7]
- YPO2138: putative aminotransferase [K04487; EC 2.8.1.7]
- YPO1194: putative sulfurtransferase [K01011; EC 2.8.1.1, 2.8.1.2]
- YPO3821: conserved hypothetical protein [K04085; EC 2.8.1.-]
- YPO0199: conserved hypothetical protein [K07237]
- YPO0198: conserved hypothetical protein [K07236]
- YPO0197: conserved hypothetical protein [K07235; EC 2.8.1.-]
- YPO1447: putative sulfite reductase subunit protein [K11179; EC 2.8.1.-]
- asuE (YPO1638): tRNA (5-methylaminomethyl-2-thiouridylate)-methyltransferase [K00566; EC 2.8.1.13]
- chlA5 (YPO1162): molybdopterin [mpt] converting factor, subunit 2 [K03635; EC 2.8.1.12]
- bisA (YPO1159): molybdenum cofactor biosynthesis protein A [K03639; EC 4.1.99.22]
- chlA4 (YPO1161): molybdopterin [mpt] converting factor, subunit 1 [K03636]
- chlN (YPO1494): molybdopterin biosynthesis protein [K21029; EC 2.7.7.80]
- chlA3 (YPO1160): molybdenum cofactor biosynthesis protein C [K03637; EC 4.6.1.17]
- chlG (YPO0464): molybdopterin biosynthesis protein [K03831; EC 2.7.7.75]
- thiI (YPO3173): thiamine biosynthesis protein [K03151; EC 2.8.1.4]
- thiF (YPO3741): thiamine biosynthesis protein ThiF [K03148; EC 2.7.7.73]
